EMBL GEMs Paracoccus solventivorans DSM 6637: Citric Acid Cycle
Organism: Paracoccus solventivorans DSM 6637
10 reactions and 9 genes.
The model file names no subsystems; reactions are grouped by the subsystem or pathway that their identifiers have in BiGG, VMH, KEGG or MetaCyc, so a group may be only a fragment of its pathway.

1. Oxoglutarate dehydrogenase (dihydrolipoamide S-succinyltransferase), EC 2.3.1.61
   CoA + S Succinyldihydrolipoamide → Succinyl-CoA + Dihydrolipoamide  (cytosol)
   Genes: WP_073062258.1

2. Succinyl-CoA synthetase (ADP-forming), EC 6.2.1.5
   ATP + CoA + Succinate ⇌ ADP + Phosphate + Succinyl-CoA  (cytosol)
   Genes: WP_073062245.1 and WP_073062252.1

3. Fumarase, EC 4.2.1.2
   Fumarate + H2O ⇌ L-Malate  (cytosol)
   Genes: WP_073064327.1

4. Malate dehydrogenase, EC 1.1.1.37
   L-Malate + NAD+ ⇌ H+ + NADH + Oxaloacetate  (cytosol)
   Genes: WP_073060249.1

5. Citrate synthase, EC 2.3.3.3
   Acetyl-CoA + H2O + Oxaloacetate → Citrate + CoA + H+  (cytosol)
   Genes: WP_073063424.1

6. Aconitase, EC 4.2.1.3
   Citrate ⇌ Isocitrate  (cytosol)
   Genes: WP_073066623.1

7. Aconitase (half-reaction B, Isocitrate hydro-lyase), EC 4.2.1.3
   Cis-Aconitate + H2O ⇌ Isocitrate  (cytosol)
   Genes: WP_073066623.1

8. Isocitrate dehydrogenase (NADP), EC 1.1.1.42
   Isocitrate + NADP+ ⇌ 2-Oxoglutarate + CO2 + NADPH  (cytosol)
   Genes: WP_073067522.1

9. Aconitase (half-reaction A, Citrate hydro-lyase), EC 4.2.1.3
   Citrate ⇌ Cis-Aconitate + H2O  (cytosol)
   Genes: WP_073066623.1

10. Succinate dehydrogenase, EC 1.3.5.1
   FADH2 + Fumarate → FAD + Succinate  (cytosol)
   Genes: WP_073063891.1

Genes: WP_073066623.1, WP_073062258.1, WP_073063424.1, WP_073064327.1, WP_073067522.1, WP_073060249.1, WP_073063891.1, WP_073062245.1, WP_073062252.1